# Protein biosynthesis > organelle machinery > mitochondrial ribosome > large ribosomal subunit proteome > component mtRPL1

Organism: Brachypodium distachyon
Source: MapMan bin assignment (PLAZA 5.0)

Genes assigned to this bin (1):
- LOC100845571 (50S ribosomal protein L1)

Identifier: 17.7.1.1.1
Parent bin: Protein biosynthesis > organelle machinery > mitochondrial ribosome > large ribosomal subunit proteome
